A KEGG organism pathway
Organism: Gymnodraco acuticeps (Eukaryotes > Animals > Fishes > other Teleostei)
Genes are placed on KEGG's reference pathway by orthology. The organism may not use every step.

[Interactions and regulation (reference wiring, genes placed by orthology)]
pex1 is linked to pex6 (relation type not given).
pex6 is linked to pex26 (relation type not given).
pex13 is linked to pex14 (relation type not given).
pex5la/pex5 is linked to pex14 (relation type not given).

[Genes]
pex3 (117537431): peroxisomal biogenesis factor 3 [K13336]
pex19 (117540827): peroxisomal biogenesis factor 19 [K13337]
abcd3a (117542832): ATP-binding cassette sub-family D member 3a isoform X1 [K05677; EC 7.6.2.4]
pex1 (117562913): peroxisome biogenesis factor 1 [K13338; EC 3.6.4.-]
pex6 (117535941): LOW QUALITY PROTEIN: peroxisome assembly factor 2 [K13339; EC 3.6.4.-]
pex26 (117559156): peroxisome assembly protein 26 [K13340]
pex5la (117555086): LOW QUALITY PROTEIN: PEX5-related protein [K13342]
pex5 (117549606): peroxisomal biogenesis factor 5 isoform X1 [K13342]
pex14 (117542067): peroxisomal membrane protein PEX14 [K13343]
pex13 (117551572): peroxisome biogenesis factor 13 [K13344]
pex12 (117533510): peroxisome assembly protein 12 isoform X1 [K13345]
pex10 (117547684): peroxisome biogenesis factor 10 isoform X1 [K13346; EC 2.3.2.27]
pex2 (117551869): peroxisome biogenesis factor 2 [K06664; EC 2.3.2.27, 2.3.2.36]
117561063: peroxisomal membrane protein 2-like [K13347]
mpv17l2 (117536680): mpv17-like protein 2 isoform X1 [K13348]
mpv17 (117535931): protein Mpv17 [K13348]
117537289: mpv17-like protein [K13349]
si:ch211-120k19.1 (117533461): mpv17-like protein [K13349]
117539848: mpv17-like protein [K13349]
pxmp4 (117539567): peroxisomal membrane protein 4 [K13350]
pex11a (117557644): peroxisomal membrane protein 11A [K13351]
pex11b (117561840): peroxisomal membrane protein 11B [K13352]
pex11g (117544247): peroxisomal membrane protein 11C [K13353]
slc25a17 (117551992): peroxisomal membrane protein PMP34 [K13354]
slc25a17l (117548625): peroxisomal membrane protein PMP34 [K13354]
hacl1 (117554061): 2-hydroxyacyl-CoA lyase 1 [K12261; EC 4.1.2.63]
amacr (117555025): alpha-methylacyl-CoA racemase [K01796; EC 5.1.99.4]
phyh (117547168): phytanoyl-CoA dioxygenase, peroxisomal [K00477; EC 1.14.11.18]
acox1 (117537963): peroxisomal acyl-coenzyme A oxidase 1 isoform X1 [K00232; EC 1.3.3.6]
acox3 (117556564): LOW QUALITY PROTEIN: peroxisomal acyl-coenzyme A oxidase 3 [K00232; EC 1.3.3.6]
117560874: LOW QUALITY PROTEIN: peroxisomal multifunctional enzyme type 2-like [K12405; EC 1.1.1.-, 4.2.1.107, 4.2.1.119]
scp2a (117545647): non-specific lipid-transfer protein [K08764; EC 2.3.1.176]
117534190: bile acid-CoA:amino acid N-acyltransferase [K00659; EC 2.3.1.65, 3.1.2.27, 3.1.2.2]
ehhadh (117556838): peroxisomal bifunctional enzyme isoform X1 [K07514; EC 4.2.1.17, 1.1.1.35, 5.3.3.8]
acaa1 (117533558): 3-ketoacyl-CoA thiolase, peroxisomal [K07513; EC 2.3.1.16]
decr2 (117545098): peroxisomal 2,4-dienoyl-CoA reductase isoform X1 [K13237; EC 1.3.1.124]
ech1 (117561902): LOW QUALITY PROTEIN: delta(3,5)-Delta(2,4)-dienoyl-CoA isomerase, mitochondrial [K12663; EC 5.3.3.21]
117558272: ATP-binding cassette sub-family D member 2-like [K05676; EC 7.6.2.4]
abcd4 (117533786): ATP-binding cassette sub-family D member 4 [K05678; EC 7.6.2.8]
117538926: very long-chain acyl-CoA synthetase-like [K08746; EC 6.2.1.-, 6.2.1.3]
117538966: very long-chain acyl-CoA synthetase-like [K08746; EC 6.2.1.-, 6.2.1.3]
117549289: very long-chain acyl-CoA synthetase-like [K08746; EC 6.2.1.-, 6.2.1.3]
117549290: very long-chain acyl-CoA synthetase-like [K08746; EC 6.2.1.-, 6.2.1.3]
117550372: long-chain-fatty-acid--CoA ligase 1-like isoform X1 [K01897; EC 6.2.1.3]
acsl4a (117550706): long-chain-fatty-acid--CoA ligase 4 [K01897; EC 6.2.1.3]
acsl3b (117532677): long-chain-fatty-acid--CoA ligase 3b [K01897; EC 6.2.1.3]
acsl1a (117537751): long-chain-fatty-acid--CoA ligase 1a isoform X1 [K01897; EC 6.2.1.3]
acsl6 (117540112): long-chain-fatty-acid--CoA ligase 6 isoform X1 [K01897; EC 6.2.1.3]
acsl5 (117547377): long-chain-fatty-acid--CoA ligase 5 [K01897; EC 6.2.1.3]
117534513: long-chain-fatty-acid--CoA ligase 3-like [K01897; EC 6.2.1.3]
acsl2 (117561109): long-chain-fatty-acid--CoA ligase 1 [K01897; EC 6.2.1.3]
pecr (117556639): peroxisomal trans-2-enoyl-CoA reductase isoform X1 [K07753; EC 1.3.1.38]
eci2 (117560631): enoyl-CoA delta isomerase 2, mitochondrial [K13239; EC 5.3.3.8]
nudt7 (117545732): LOW QUALITY PROTEIN: peroxisomal coenzyme A diphosphatase NUDT7 [K17879; EC 3.6.1.77]
nudt12 (117555373): peroxisomal NADH pyrophosphatase NUDT12 [K03426; EC 3.6.1.22]
nudt19 (117556682): LOW QUALITY PROTEIN: nucleoside diphosphate-linked moiety X motif 19 [K13355; EC 3.6.1.77]
acot8 (117560402): acyl-coenzyme A thioesterase 8 [K11992; EC 3.1.2.27]
zgc:154046 (117543934): carnitine O-acetyltransferase [K00624; EC 2.3.1.7]
cratb (117542573): carnitine O-acetyltransferase b isoform X1 [K00624; EC 2.3.1.7]
117558194: carnitine O-acetyltransferase-like [K00624; EC 2.3.1.7]
117561311: carnitine O-acetyltransferase-like [K00624; EC 2.3.1.7]
117554056: peroxisomal carnitine O-octanoyltransferase-like isoform X1 [K05940; EC 2.3.1.137]
mlycd (117561848): malonyl-CoA decarboxylase, mitochondrial [K01578; EC 4.1.1.9]
si:ch73-21k16.5 (117538559): dihydroxyacetone phosphate acyltransferase isoform X1 [K00649; EC 2.3.1.42]
gnpat (117535639): dihydroxyacetone phosphate acyltransferase [K00649; EC 2.3.1.42]
agps (117544393): alkyldihydroxyacetonephosphate synthase, peroxisomal [K00803; EC 2.5.1.26]
far1 (117553228): fatty acyl-CoA reductase 1 isoform X1 [K13356; EC 1.2.1.84]
si:dkey-97m3.1 (117559163): fatty acyl-CoA reductase 1 [K13356; EC 1.2.1.84]
mvk (117535768): mevalonate kinase isoform X1 [K00869; EC 2.7.1.36]
pmvk (117557012): LOW QUALITY PROTEIN: phosphomevalonate kinase [K13273; EC 2.7.4.2]
agxtb (117558463): alanine--glyoxylate and serine--pyruvate aminotransferase b isoform X1 [K00830; EC 2.6.1.44, 2.6.1.45, 2.6.1.51]
agxta (117559052): alanine--glyoxylate and serine--pyruvate aminotransferase a [K00830; EC 2.6.1.44, 2.6.1.45, 2.6.1.51]
117561018: D-amino-acid oxidase-like [K00273; EC 1.4.3.3]
117553820: LOW QUALITY PROTEIN: D-aspartate oxidase-like [K00272; EC 1.4.3.1]
idh2 (117557677): isocitrate dehydrogenase [NADP], mitochondrial [K00031; EC 1.1.1.42]
117533017: isocitrate dehydrogenase [NADP], mitochondrial-like [K00031; EC 1.1.1.42]
idh1 (117549688): isocitrate dehydrogenase [NADP] cytoplasmic [K00031; EC 1.1.1.42]
117536785: peroxisomal N(1)-acetyl-spermine/spermidine oxidase-like [K00308; EC 1.5.3.13]
pipox (117539640): peroxisomal sarcosine oxidase isoform X1 [K00306; EC 1.5.3.1, 1.5.3.7]
hmgcll1 (117536858): 3-hydroxy-3-methylglutaryl-CoA lyase, cytoplasmic isoform X1 [K01640; EC 4.1.3.4]
hmgcl (117550102): hydroxymethylglutaryl-CoA lyase, mitochondrial isoform X1 [K01640; EC 4.1.3.4]
hao2 (117536551): hydroxyacid oxidase 2 isoform X1 [K11517; EC 1.1.3.15]
hao1 (117560061): hydroxyacid oxidase 1 [K11517; EC 1.1.3.15]
cat (117559381): catalase [K03781; EC 1.11.1.6]
prdx5 (117553015): peroxiredoxin-5, mitochondrial [K11187; EC 1.11.1.24]
sod1 (117536942): superoxide dismutase [Cu-Zn] [K04565; EC 1.15.1.1]
sod2 (117556343): superoxide dismutase [Mn], mitochondrial [K04564; EC 1.15.1.1]
prdx2 (117537301): peroxiredoxin-2 [K13279; EC 1.11.1.24]
prdx1 (117545645): peroxiredoxin-1 [K13279; EC 1.11.1.24]
117543225: glutathione S-transferase kappa 1-like [K13299; EC 2.5.1.18]
117543226: glutathione S-transferase kappa 1-like [K13299; EC 2.5.1.18]
117543227: glutathione S-transferase kappa 1-like [K13299; EC 2.5.1.18]
117543230: glutathione S-transferase kappa 1-like [K13299; EC 2.5.1.18]
dhrs4 (117539241): dehydrogenase/reductase SDR family member 4 [K11147; EC 1.1.-.-]

The pathway described above: Peroxisome - Gymnodraco acuticeps
KEGG pathway gacu04146
Class: Cellular Processes > Transport and catabolism

Peroxisomes are essential organelles that play a key role in redox signalling and lipid homeostasis. They contribute to many crucial metabolic processes such as fatty acid oxidation, biosynthesis of ether lipids and free radical detoxification. The biogenesis of peroxisomes starts with the early peroxins PEX3, PEX16 and PEX19 and proceeds via several steps. The import of membrane proteins into peroxisomes needs PEX19 for recognition, targeting and insertion via docking at PEX3. Matrix proteins in the cytosol are recognized by peroxisomal targeting signals (PTS) and transported to the docking complex at the peroxisomal membrane. Peroxisomes' deficiencies lead to severe and often fatal inherited peroxisomal disorders (PD). PDs are usually classified in two groups. The first group is disorders of peroxisome biogenesis which include Zellweger syndrome, and the second group is single peroxisomal enzyme deficiencies.

[Related pathways]
Fatty acid degradation; Primary bile acid biosynthesis; Purine metabolism; Glycerophospholipid metabolism; Ether lipid metabolism; Retinol metabolism; Terpenoid backbone biosynthesis; PPAR signaling pathway
